A KEGG organism pathway
Organism: Staphylococcus argenteus (Prokaryotes > Bacteria > Bacilli > Staphylococcus)
Derived from the reference map by orthology, which does not show that the pathway is active here.

[Reaction sequence 1]
1) Carbamoyl phosphate + L-Ornithine => L-Citrulline. Carbamoyl phosphate + L-Ornithine <=> Orthophosphate + L-Citrulline (R01398, EC 2.1.3.3). Catalysed by ornithine carbamoyltransferase: SAMSHR1132_10100, SAMSHR1132_24580.
2) L-Citrulline + L-Aspartate => N-(L-Arginino)succinate. ATP + L-Citrulline + L-Aspartate <=> AMP + Diphosphate + N-(L-Arginino)succinate (R01954, EC 6.3.4.5). Catalysed by argininosuccinate synthase: SAMSHR1132_08130.
3) N-(L-Arginino)succinate => L-Arginine + Fumarate. N-(L-Arginino)succinate <=> Fumarate + L-Arginine (R01086, EC 4.3.2.1). Catalysed by argininosuccinate lyase: SAMSHR1132_08120.

[Reaction sequence 2 (genes listed for only part of it)]
1) L-Glutamate => N-Acetyl-L-glutamate. Acetyl-CoA + L-Glutamate <=> CoA + N-Acetyl-L-glutamate (R00259, EC 2.3.1.1). Catalysed by glutamate N-acetyltransferase / amino-acid N-acetyltransferase: SAMSHR1132_01560.
2) N-Acetyl-L-glutamate => N-Acetyl-L-glutamate 5-phosphate. ATP + N-Acetyl-L-glutamate <=> ADP + N-Acetyl-L-glutamate 5-phosphate (R02649, EC 2.7.2.8). Catalysed by acetylglutamate kinase: SAMSHR1132_01550.
3) N-Acetyl-L-glutamate 5-phosphate => N-Acetyl-L-glutamate 5-semialdehyde. N-Acetyl-L-glutamate 5-semialdehyde + Orthophosphate + NADP+ <=> N-Acetyl-L-glutamate 5-phosphate + NADPH + H+ (R03443, EC 1.2.1.38). Catalysed by N-acetyl-gamma-glutamyl-phosphate reductase: SAMSHR1132_01570.
4) N-Acetyl-L-glutamate 5-semialdehyde => N-Acetylornithine. Reaction R02283. No gene is listed for this step.
5) N-Acetylornithine <=> L-Ornithine. N-Acetylornithine + L-Glutamate <=> L-Ornithine + N-Acetyl-L-glutamate (R02282, EC 2.3.1.35). Catalysed by glutamate N-acetyltransferase / amino-acid N-acetyltransferase: SAMSHR1132_01560.

[Further reactions]
* Ammonia => L-Glutamine. ATP + L-Glutamate + Ammonia <=> ADP + Orthophosphate + L-Glutamine (R00253, EC 6.3.1.2). Catalysed by glutamine synthetase: SAMSHR1132_11510.
* L-Arginine => L-Ornithine + Urea. L-Arginine + H2O <=> L-Ornithine + Urea (R00551, EC 3.5.3.1). Catalysed by arginase: SAMSHR1132_19960.
* L-Glutamate <=> Ammonia. L-Glutamate + NAD+ + H2O <=> 2-Oxoglutarate + Ammonia + NADH + H+ (R00243, EC 1.4.1.2). Catalysed by glutamate dehydrogenase: SAMSHR1132_08100.
* Ammonia <=> Carbamoyl phosphate. ATP + Ammonia + HCO3- <=> ADP + Carbamoyl phosphate + H2O (R00150, EC 2.7.2.2). Catalysed by carbamate kinase: SAMSHR1132_10110, SAMSHR1132_24560.
* L-Arginine <=> L-Citrulline. L-Arginine + H2O <=> L-Citrulline + Ammonia (R00552, EC 3.5.3.6). Catalysed by arginine deiminase: SAMSHR1132_24590.
* L-Arginine <=> L-Citrulline. 2 L-Arginine + 3 Reduced flavodoxin + 4 Oxygen <=> 2 L-Citrulline + 2 Nitric oxide + 3 Oxidized flavodoxin + 4 H2O (R11711, EC 1.14.14.47). Catalysed by nitric-oxide synthase, bacterial: SAMSHR1132_17590.
* L-Glutamine => Ammonia. L-Glutamine + H2O <=> L-Glutamate + Ammonia (R00256, EC 3.5.1.2). Catalysed by phosphoribosylformylglycinamidine synthase subunit PurQ / glutaminase: SAMSHR1132_09160.
* Urea => Ammonia + HCO3-. Urea + 2 H2O <=> HCO3- + 2 Ammonia (R13420, EC 3.5.1.5). Catalysed by urease subunit alpha: SAMSHR1132_21150; urease subunit beta: SAMSHR1132_21140; urease subunit gamma: SAMSHR1132_21130.

Name of this pathway: Arginine biosynthesis - Staphylococcus argenteus
KEGG pathway suh00220
Class: Metabolism > Amino acid metabolism

[Modules complete in this genome]
* Arginine biosynthesis, ornithine => arginine (M00844)
